Ascorbate and aldarate metabolism - Paraurantiacibacter namhicola
KEGG pathway anh00053
Organism: Paraurantiacibacter namhicola (Prokaryotes > Bacteria > Alphaproteobacteria > Paraurantiacibacter)
The steps and any description are KEGG's general ones. This genome's genes are matched to them by orthology.
Class: Metabolism > Carbohydrate metabolism

## UDP-GlcA/GalA biosynthesis, UDP-Glc => UDP-GlcA => UDP-GalA (module M00999, complete in this genome)
(1) UDP-glucose => UDP-glucuronate. UDP-glucose + H2O + 2 NAD+ <=> UDP-glucuronate + 2 NADH + 2 H+ (R00286, EC 1.1.1.22). Catalysed by UDPglucose 6-dehydrogenase: tuaD (A6F65_02235).
(2) UDP-glucuronate <=> UDP-D-galacturonate (R01385, EC 5.1.3.6). Catalysed by UDP-glucuronate 4-epimerase: rfbB (A6F65_00377).

## Further reactions
D-Glucuronolactone <=> D-Glucarate. D-Glucuronolactone + NAD+ + 2 H2O <=> D-Glucarate + NADH + H+ (R02957, EC 1.2.1.3). Catalysed by aldehyde dehydrogenase (NAD+): gbsA (A6F65_00121), yfmT (A6F65_02545).
2,5-Dioxopentanoate <=> 2-Oxoglutarate. 2,5-Dioxopentanoate + NADP+ + H2O <=> 2-Oxoglutarate + NADPH + H+ (R00264, EC 1.2.1.26, 1.2.1.3). Catalysed by aldehyde dehydrogenase (NAD+): gbsA, yfmT; 2,5-dioxopentanoate dehydrogenase: A6F65_01019.

## Modules complete in this genome
UDP-GlcA/GalA biosynthesis, UDP-Glc => UDP-GlcA => UDP-GalA (M00999)
